AMP biosynthesis via salvage pathway in Tateyamaria omphalii

Class: Purine metabolism. Proteins placed by automatic annotation (unreviewed entries).

Sub-pathway: AMP from ADP
Step 1 of 1: adenylate kinase (EC 2.7.4.3). Genes: adk (BWR18_13030, A0A1P8MWM6), adk (BWR18_20425, A0A1P8N1M3)
  AMP + ATP = 2 ADP [RHEA:12973]

Sub-pathway: AMP from adenine
Step 1 of 1: adenine phosphoribosyltransferase (EC 2.4.2.7). Genes: apt (BWR18_10480, A0A1P8MVK2)
  AMP + diphosphate = 5-phospho-alpha-D-ribose 1-diphosphate + adenine [RHEA:16609]
